MapMan bin: Protein biosynthesis > organelle machinery > plastidial ribosome > plastidial ribosome-associated proteins > ribosome biogenesis factor (RsgA)
Species: Davidia involucrata
Database: MapMan bin assignment (PLAZA 5.0)
Identifier: 17.7.2.3.4
Parent bin: Protein biosynthesis > organelle machinery > plastidial ribosome > plastidial ribosome-associated proteins

Genes assigned to this bin (2):
- Dinv14826
- Dinv17562
